EMBL GEMs Microbulbifer donghaiensis CGMCC 1 7063: Oxidative Phosphorylation
Organism: Microbulbifer donghaiensis CGMCC 1 7063
33 reactions and 63 genes.
The model file names no subsystems; reactions are grouped by the subsystem or pathway that their identifiers have in BiGG, VMH, KEGG or MetaCyc, so a group may be only a fragment of its pathway.

1. ATP synthase (four protons for one ATP) (periplasm) (ATPS4rpp), EC 3.6.3.14
   ADP [cytosol] + Phosphate [cytosol] + 4 H+ [periplasm] → ATP [cytosol] + 3 H+ [cytosol] + H2O [cytosol]
   Genes: WP_067084854.1 and WP_073273991.1 and WP_073273993.1 and WP_073273995.1 and WP_073273997.1 and WP_073274000.1 and WP_073274003.1 and WP_073274005.1

2. Calcium transport via ABC system (CA2abc), EC 3.6.3.8
   ATP [cytosol] + H2O [cytosol] + Calcium [extracellular space] → ADP [cytosol] + Calcium [cytosol] + H+ [cytosol] + Phosphate [cytosol]
   Genes: WP_073270590.1

3. Cytochrome oxidase bd (ubiquinol-8: 2 protons) (periplasm) (CYTBDpp)
   2 H+ [cytosol] + 0.5 O2 [cytosol] + Ubiquinol-8 [cytosol] → H2O [cytosol] + Ubiquinone-8 [cytosol] + 2 H+ [periplasm]
   Genes: WP_073273157.1 and WP_073274672.1

4. Cytochrome oxidase bo3 (ubiquinol-8: 4 protons) (periplasm) (CYTBO3_4pp)
   4 H+ [cytosol] + 0.5 O2 [cytosol] + Ubiquinol-8 [cytosol] → H2O [cytosol] + Ubiquinone-8 [cytosol] + 4 H+ [periplasm]
   Genes: WP_073271142.1 and WP_073271144.1 and WP_073271148.1 and WP_084535807.1

5. Glycerol-3-phosphate dehydrogenase (ubiquinone-8) (G3PD5)
   Glycerol 3-phosphate + Ubiquinone-8 → Dihydroxyacetone phosphate + Ubiquinol-8  (cytosol)
   Genes: WP_073275139.1

6. Glucose dehydrogenase (ubiquinone-8 as acceptor) (periplasm) (GLCDpp)
   Ubiquinone-8 [cytosol] + D-Glucose [periplasm] + H2O [periplasm] → Ubiquinol-8 [cytosol] + D-Gluconate [periplasm] + H+ [periplasm]
   Genes: WP_073275046.1

7. L-Lactate dehydrogenase (ubiquinone) (L_LACD2), EC 1.1.2.3
   L-Lactate + Ubiquinone-8 → Pyruvate + Ubiquinol-8  (cytosol)
   Genes: WP_073274632.1

8. NADH dehydrogenase (ubiquinone-8 & 3 protons) (periplasm) (NADH16pp), EC 1.6.5.3
   4 H+ [cytosol] + NADH [cytosol] + Ubiquinone-8 [cytosol] → NAD+ [cytosol] + Ubiquinol-8 [cytosol] + 3 H+ [periplasm]
   Genes: WP_073274895.1 and WP_073274897.1 and WP_073274899.1 and WP_073274901.1 and WP_073274903.1 and WP_073274905.1 and WP_073274909.1 and WP_073274911.1 and WP_073274913.1 and WP_073275474.1 and WP_073275478.1 and WP_084535901.1 and WP_084535905.1

9. NADH dehydrogenase (ubiquinone-8 ) (NADH5)
   H+ + NADH + Ubiquinone-8 → NAD+ + Ubiquinol-8  (cytosol)
   Genes: WP_073273432.1

10. NADPH Quinone Reductase (Ubiquinone-8) (NADPHQR2)
   H+ + NADPH + Ubiquinone-8 → NADP+ + Ubiquinol-8  (cytosol)
   Genes: WP_073270683.1 or WP_073276835.1

11. NAD transhydrogenase (NADTRHD), EC 1.6.1.3
   NAD+ + NADPH → NADH + NADP+  (cytosol)
   Genes: WP_073270323.1 or (WP_073273024.1 and WP_073273025.1)

12. Nitrate reductase (Ubiquinol-8) (NO3R1)
   2 H+ [cytosol] + Nitrate [cytosol] + Ubiquinol-8 [cytosol] → H2O [cytosol] + Nitrite [cytosol] + Ubiquinone-8 [cytosol] + 2 H+ [extracellular space]
   Genes: WP_073272945.1 and WP_073272948.1 and WP_073272950.1 and WP_073272952.1

13. Nitrite Reductase (NADH) (NTRIR2x), EC 1.7.1.4
   5 H+ + 3 NADH + Nitrite → 2 H2O + 3 NAD+ + Ammonium  (cytosol)
   Genes: WP_073273030.1 and WP_073273032.1

14. Nitrate reductase (Ubiquinol-8) (periplasm) (NO3R1pp)
   2 H+ [cytosol] + Nitrate [cytosol] + Ubiquinol-8 [cytosol] → H2O [cytosol] + Nitrite [cytosol] + Ubiquinone-8 [cytosol] + 2 H+ [periplasm]
   Genes: WP_073272945.1 and WP_073272948.1 and WP_073272950.1 and WP_073272952.1

15. QRr
   H+ + NADPH + Ubiquinone → NADP+ + Ubiquinol  (cytosol)
   Genes: WP_073271807.1

16. Succinate dehydrogenase (irreversible) (SUCDi)
   Ubiquinone-8 + Succinate → Fumarate + Ubiquinol-8  (cytosol)
   Genes: WP_073272263.1 and WP_073272266.1 and WP_073272269.1 and WP_073272272.1

17. NAD(P) transhydrogenase (THD2), EC 1.6.1.1
   NADH [cytosol] + NADP+ [cytosol] + 2 H+ [extracellular space] → 2 H+ [cytosol] + NAD+ [cytosol] + NADPH [cytosol]
   Genes: WP_073273024.1 and WP_073273025.1

18. NAD(P) transhydrogenase (periplasm) (THD2pp), EC 1.6.1.1
   NADH [cytosol] + NADP+ [cytosol] + 2 H+ [periplasm] → 2 H+ [cytosol] + NAD+ [cytosol] + NADPH [cytosol]
   Genes: WP_073273024.1 and WP_073273025.1

19. Thioredoxin reductase (NADPH) (TRDR), EC 1.8.1.9
   H+ + NADPH + Oxidized thioredoxin → NADP+ + Reduced thioredoxin  (cytosol)
   Genes: WP_073270750.1 or WP_073270938.1 or WP_073272423.1 or WP_073273608.1 or WP_073277196.1 or (WP_073270750.1 and WP_073270938.1) or (WP_073270750.1 and WP_073276079.1)

20. CYO1a
   2 H+ [cytosol] + 2 Ferricytochrome c [cytosol] + Ubiquinol [cytosol] → 2 H+ [extracellular space] + 2 Ferrocytochrome c C42H53FeN8O6S2 [cytosol] + Ubiquinone [cytosol]

21. CYO1b
   0.5 O2 + 2 Ferrocytochrome c C42H53FeN8O6S2 → H2O + 2 Ferricytochrome c  (cytosol)
   Genes: (WP_073274142.1 and WP_073274144.1 and WP_073274146.1 and WP_073274148.1) or (WP_073277727.1 and WP_073277729.1 and WP_073277731.1 and WP_073277777.1)

22. Dimethyl sulfoxide reductase (Demethylmenaquinol 8) (periplasm) (DMSOR2pp)
   2-Demethylmenaquinol 8 [cytosol] + Dimethyl sulfoxide [periplasm] → 2-Demethylmenaquinone 8 [cytosol] + Dimethyl sulfide [periplasm] + H2O [periplasm]

23. NADH dehydrogenase (demethylmenaquinone-8 & 3 protons) (periplasm) (NADH18pp), EC 1.6.5.3
   2-Demethylmenaquinone 8 [cytosol] + 4 H+ [cytosol] + NADH [cytosol] → 2-Demethylmenaquinol 8 [cytosol] + NAD+ [cytosol] + 3 H+ [periplasm]
   Genes: WP_073274895.1 and WP_073274897.1 and WP_073274899.1 and WP_073274901.1 and WP_073274903.1 and WP_073274905.1 and WP_073274909.1 and WP_073274911.1 and WP_073274913.1 and WP_073275474.1 and WP_073275478.1 and WP_084535901.1 and WP_084535905.1

24. Tetrathionate Dehydrogenase Demethylmenaquinol 8 periplasm (TETDHpp2)
   2-Demethylmenaquinol 8 [cytosol] + Tetrathionate [periplasm] → 2-Demethylmenaquinone 8 [cytosol] + 2 H+ [periplasm] + 2 Thiosulfate [periplasm]

25. NADH dehydrogenase (demethylmenaquinone-8 & 0 protons) (NADH9)
   2-Demethylmenaquinone 8 + H+ + NADH → 2-Demethylmenaquinol 8 + NAD+  (cytosol)
   Genes: WP_073273432.1

26. Trimethylamine N-oxide reductase (demethylmenaquinol 8) (periplasm) (TMAOR2pp)
   2-Demethylmenaquinol 8 [cytosol] + H+ [periplasm] + Trimethylamine N-oxide [periplasm] → 2-Demethylmenaquinone 8 [cytosol] + H2O [periplasm] + Trimethylamine [periplasm]

27. NADPH Quinone Reductase (2-Demethylmenaquinone-8) (NADPHQR4)
   2-Demethylmenaquinone 8 + H+ + NADPH → 2-Demethylmenaquinol 8 + NADP+  (cytosol)
   Genes: WP_073270683.1

28. L-Lactate dehydrogenase (menaquinone) (L_LACD3), EC 1.1.2.3
   L-Lactate + Menaquinone 8 → Menaquinol 8 + Pyruvate  (cytosol)
   Genes: WP_073274632.1

29. Nitrate reductase (Menaquinol-8) (NO3R2)
   2 H+ [cytosol] + Menaquinol 8 [cytosol] + Nitrate [cytosol] → H2O [cytosol] + Menaquinone 8 [cytosol] + Nitrite [cytosol] + 2 H+ [extracellular space]
   Genes: WP_073272945.1 and WP_073272948.1 and WP_073272950.1 and WP_073272952.1

30. NADH dehydrogenase (menaquinone-8 & 0 protons) (NADH10)
   H+ + Menaquinone 8 + NADH → Menaquinol 8 + NAD+  (cytosol)
   Genes: WP_073273432.1 or WP_073274554.1

31. Nitrate reductase (Menaquinol-8) (periplasm) (NO3R2pp)
   2 H+ [cytosol] + Menaquinol 8 [cytosol] + Nitrate [cytosol] → H2O [cytosol] + Menaquinone 8 [cytosol] + Nitrite [cytosol] + 2 H+ [periplasm]
   Genes: WP_073272945.1 and WP_073272948.1 and WP_073272950.1 and WP_073272952.1

32. NADH dehydrogenase (menaquinone-8 & 3 protons) (periplasm) (NADH17pp), EC 1.6.5.3
   4 H+ [cytosol] + Menaquinone 8 [cytosol] + NADH [cytosol] → Menaquinol 8 [cytosol] + NAD+ [cytosol] + 3 H+ [periplasm]
   Genes: WP_073274895.1 and WP_073274897.1 and WP_073274899.1 and WP_073274901.1 and WP_073274903.1 and WP_073274905.1 and WP_073274909.1 and WP_073274911.1 and WP_073274913.1 and WP_073275474.1 and WP_073275478.1 and WP_084535901.1 and WP_084535905.1

33. NADPH Quinone Reductase (Menaquinone-8) (NADPHQR3)
   H+ + Menaquinone 8 + NADPH → Menaquinol 8 + NADP+  (cytosol)
   Genes: WP_073270683.1 or WP_073274554.1

Genes: WP_067084854.1, WP_073273991.1, WP_073273993.1, WP_073273995.1, WP_073273997.1, WP_073274000.1, WP_073274003.1, WP_073274005.1, WP_073270590.1, WP_073274142.1, WP_073274144.1, WP_073274146.1, WP_073274148.1, WP_073277727.1, WP_073277729.1, WP_073277731.1, WP_073277777.1, WP_073273157.1, WP_073274672.1, WP_073271142.1, WP_073271144.1, WP_073271148.1, WP_084535807.1, WP_073275139.1, WP_073275046.1, WP_073274632.1, WP_073273432.1, WP_073274554.1, WP_073274895.1, WP_073274897.1, WP_073274899.1, WP_073274901.1, WP_073274903.1, WP_073274905.1, WP_073274909.1, WP_073274911.1, WP_073274913.1, WP_073275474.1, WP_073275478.1, WP_084535901.1, WP_084535905.1, WP_073270683.1, WP_073276835.1, WP_073270323.1, WP_073273024.1, WP_073273025.1, WP_073272945.1, WP_073272948.1, WP_073272950.1, WP_073272952.1, WP_073273030.1, WP_073273032.1, WP_073271807.1, WP_073272263.1, WP_073272266.1, WP_073272269.1, WP_073272272.1, WP_073270750.1, WP_073270938.1, WP_073272423.1, WP_073273608.1, WP_073277196.1, WP_073276079.1